Arginine and proline metabolism - Natronosporangium hydrolyticum
KEGG pathway nhy00330
Organism: Natronosporangium hydrolyticum (Prokaryotes > Bacteria > Actinomycetota > Natronosporangium)
Derived from the reference map by orthology, which does not show that the pathway is active here.
Class: Metabolism > Amino acid metabolism

[Proline metabolism (module M00972, complete in this genome)]
1. L-Ornithine <=> L-Glutamate 5-semialdehyde. L-Ornithine + 2-Oxoglutarate <=> L-Glutamate 5-semialdehyde + L-Glutamate (R00667, EC 2.6.1.13). Catalysed by ornithine--oxo-acid transaminase: rocD (JQS43_05225).
2. L-Glutamate 5-semialdehyde <=> (S)-1-Pyrroline-5-carboxylate. L-Glutamate 5-semialdehyde <=> (S)-1-Pyrroline-5-carboxylate + H2O (R03314). Non-enzymatic.
3. (S)-1-Pyrroline-5-carboxylate <=> L-Proline. L-Proline + NAD+ <=> (S)-1-Pyrroline-5-carboxylate + NADH + H+ (R01248, EC 1.5.1.2). Catalysed by pyrroline-5-carboxylate reductase: proC (JQS43_08010). Alternatively: L-Proline + NADP+ <=> (S)-1-Pyrroline-5-carboxylate + NADPH + H+ (R01251, EC 1.5.1.2). Catalysed by pyrroline-5-carboxylate reductase: proC.
4. L-Proline => (S)-1-Pyrroline-5-carboxylate. L-Proline + Quinone <=> (S)-1-Pyrroline-5-carboxylate + Hydroquinone (R01253, EC 1.5.5.2). Catalysed by proline dehydrogenase: JQS43_23865.

[Proline biosynthesis, glutamate => proline (module M00015, complete in this genome)]
1. L-Glutamate => L-Glutamyl 5-phosphate. ATP + L-Glutamate <=> ADP + L-Glutamyl 5-phosphate (R00239, EC 2.7.2.11). Catalysed by glutamate 5-kinase: JQS43_02735.
2. L-Glutamyl 5-phosphate => L-Glutamate 5-semialdehyde. L-Glutamate 5-semialdehyde + Orthophosphate + NADP+ <=> L-Glutamyl 5-phosphate + NADPH + H+ (R03313, EC 1.2.1.41). Catalysed by glutamate-5-semialdehyde dehydrogenase: JQS43_02730.
3. L-Glutamate 5-semialdehyde <=> (S)-1-Pyrroline-5-carboxylate. L-Glutamate 5-semialdehyde <=> (S)-1-Pyrroline-5-carboxylate + H2O (R03314). Non-enzymatic.
4. (S)-1-Pyrroline-5-carboxylate <=> L-Proline. Reaction R01251 (proC), as in step 3 of module M00972.

[GABA biosynthesis, eukaryotes, putrescine => GABA (module M00135, complete in this genome)]
1. Putrescine => N-Acetylputrescine. Reaction R01156. No gene is listed for this step.
2. N-Acetylputrescine => N4-Acetylaminobutanal. N-Acetylputrescine + H2O + Oxygen <=> N4-Acetylaminobutanal + Ammonia + Hydrogen peroxide (R04025, EC 1.4.3.4). Catalysed by monoamine oxidase: JQS43_15160, JQS43_21725.
3. N4-Acetylaminobutanal => 4-Acetamidobutanoate. N4-Acetylaminobutanal + NAD+ + H2O <=> 4-Acetamidobutanoate + NADH + H+ (R05050, EC 1.2.1.3). Catalysed by aldehyde dehydrogenase (NAD+): JQS43_03760, JQS43_06000, JQS43_15460.
4. 4-Acetamidobutanoate => 4-Aminobutanoate. Reaction R01987. No gene is listed for this step.

[Polyamine biosynthesis, arginine => ornithine => putrescine (module M00134, partly present)]
1. L-Arginine => L-Ornithine. L-Arginine + H2O <=> L-Ornithine + Urea (R00551, EC 3.5.3.1). Catalysed by arginase: JQS43_06345, JQS43_25390. Alternatively: L-Arginine + 2 H2O <=> L-Ornithine + CO2 + 2 Ammonia (R13308, EC 3.5.3.27). Catalysed by arginine dihydrolase: JQS43_00360.
2. L-Ornithine => Putrescine. Reaction R00670. No gene is listed for this step.

[Further reactions]
  S-Adenosyl-L-methionine => S-Adenosylmethioninamine. S-Adenosyl-L-methionine + H+ <=> S-Adenosylmethioninamine + CO2 (R00178, EC 4.1.1.50). Catalysed by S-adenosylmethionine decarboxylase: JQS43_19470.
  L-Glutamate 5-semialdehyde => L-Glutamate. L-Glutamate 5-semialdehyde + NADP+ + H2O <=> L-Glutamate + NADPH + H+ (R13148, EC 1.2.1.88). Catalysed by 1-pyrroline-5-carboxylate dehydrogenase: pruA (JQS43_20400).
  4-Guanidinobutanamide => 4-Guanidinobutanoate. 4-Guanidinobutanamide + H2O <=> 4-Guanidinobutanoate + Ammonia (R03180, EC 3.5.1.4). Catalysed by amidase: JQS43_06640, JQS43_20780.
  4-Aminobutyraldehyde => 4-Aminobutanoate. 4-Aminobutyraldehyde + NADP+ + H2O <=> 4-Aminobutanoate + NADPH + H+ (R01986, EC 1.2.1.3). Catalysed by aldehyde dehydrogenase (NAD+): JQS43_03760, JQS43_06000, JQS43_15460.
  4-Aminobutyraldehyde => 4-Aminobutanoate. 4-Aminobutyraldehyde + NAD+ + H2O <=> 4-Aminobutanoate + NADH + H+ (R02549, EC 1.2.1.3). Catalysed by aldehyde dehydrogenase (NAD+): JQS43_03760, JQS43_06000, JQS43_15460.
  Putrescine => N-Acetylputrescine. Acetyl-CoA + Putrescine <=> CoA + N-Acetylputrescine (R01154, EC 2.3.1.57). Catalysed by diamine N-acetyltransferase: JQS43_16680.
  Creatinine <=> Creatine. Creatinine + H2O <=> Creatine (R01884, EC 3.5.2.10). Catalysed by creatinine amidohydrolase: JQS43_06060, JQS43_21975.
  N-Methylhydantoin <=> N-Carbamoylsarcosine. ATP + N-Methylhydantoin + 2 H2O <=> ADP + Orthophosphate + N-Carbamoylsarcosine (R03187, EC 3.5.2.14). Catalysed by N-methylhydantoinase B: JQS43_06545.
  L-Glutamate 5-semialdehyde => L-Glutamate. L-Glutamate 5-semialdehyde + NAD+ + H2O <=> L-Glutamate + NADH + H+ (R00245, EC 1.2.1.88). Catalysed by 1-pyrroline-5-carboxylate dehydrogenase: pruA.
  (S)-1-Pyrroline-5-carboxylate => L-Glutamate. (S)-1-Pyrroline-5-carboxylate + NAD+ + 2 H2O <=> L-Glutamate + NADH + H+ (R00707, EC 1.2.1.88). Catalysed by 1-pyrroline-5-carboxylate dehydrogenase: pruA.
  L-1-Pyrroline-3-hydroxy-5-carboxylate => Hydroxyproline. Hydroxyproline + NAD+ <=> L-1-Pyrroline-3-hydroxy-5-carboxylate + NADH + H+ (R03291, EC 1.5.1.2). Catalysed by pyrroline-5-carboxylate reductase: proC.
  L-1-Pyrroline-3-hydroxy-5-carboxylate => Hydroxyproline. Hydroxyproline + NADP+ <=> L-1-Pyrroline-3-hydroxy-5-carboxylate + NADPH + H+ (R03293, EC 1.5.1.2). Catalysed by pyrroline-5-carboxylate reductase: proC.
  L-4-Hydroxyglutamate semialdehyde => L-erythro-4-Hydroxyglutamate. L-erythro-4-Hydroxyglutamate + NADH + H+ <=> L-4-Hydroxyglutamate semialdehyde + NAD+ + H2O (R05051, EC 1.2.1.88). Catalysed by 1-pyrroline-5-carboxylate dehydrogenase: pruA.
  L-erythro-4-Hydroxyglutamate => (4R)-4-Hydroxy-2-oxoglutarate. L-erythro-4-Hydroxyglutamate + 2-Oxoglutarate <=> (4R)-4-Hydroxy-2-oxoglutarate + L-Glutamate (R05052, EC 2.6.1.1). Catalysed by aspartate aminotransferase: JQS43_03770.
  L-1-Pyrroline-3-hydroxy-5-carboxylate => L-erythro-4-Hydroxyglutamate. L-1-Pyrroline-3-hydroxy-5-carboxylate + NAD+ + 2 H2O <=> L-erythro-4-Hydroxyglutamate + NADH + H+ (R04444, EC 1.2.1.88). Catalysed by 1-pyrroline-5-carboxylate dehydrogenase: pruA.
  L-1-Pyrroline-3-hydroxy-5-carboxylate => L-erythro-4-Hydroxyglutamate. L-1-Pyrroline-3-hydroxy-5-carboxylate + NADP+ + 2 H2O <=> L-erythro-4-Hydroxyglutamate + NADPH + H+ (R04445, EC 1.2.1.88). Catalysed by 1-pyrroline-5-carboxylate dehydrogenase: pruA.
  L-Proline <=> D-Proline (R01255, EC 5.1.1.4). Catalysed by proline racemase: JQS43_00400.
  D-Proline => 1-Pyrroline-2-carboxylate. D-Proline + Oxygen <=> 1-Pyrroline-2-carboxylate + Hydrogen peroxide (R02894, EC 1.4.3.3). Catalysed by D-amino-acid oxidase: JQS43_10680.
  Peptide => L-Proline. Peptide + H2O <=> L-Proline + Peptide (R00135, EC 3.4.11.5). Catalysed by proline iminopeptidase: pip (JQS43_12910), JQS43_22780.

[Compounds on the reference map, across all species]
Peptide; S-Adenosyl-L-methionine; Pyruvate; L-Glutamate; Glyoxylate; L-Arginine; L-Ornithine; Urea; Putrescine; L-Proline; Agmatine; Sarcosine; p-Coumaroyl-CoA; Creatine; Spermidine; 4-Aminobutanoate; Feruloyl-CoA; 5-Aminopentanoate; N-Carbamoylputrescine; L-Aspartate 4-semialdehyde; Nitric oxide; 4-Aminobutyraldehyde; Guanidinoacetate; Spermine; D-Proline; Creatinine; Homocarnosine; 1,3-Diaminopropane; 4-Guanidinobutanoate; N-Carbamoylsarcosine; 5-Amino-2-oxopentanoic acid; S-Adenosylmethioninamine; Hydroxyproline; L-Glutamate 5-semialdehyde; N-Acetyl-L-glutamate 5-semialdehyde; Nopaline; Phosphocreatine; N-Methylhydantoin; 4-Guanidinobutanal; N-Acetylputrescine; 4-Acetamidobutanoate; 4-Guanidinobutanamide; Phosphoguanidinoacetate; L-Glutamyl 5-phosphate; N2-Succinyl-L-arginine; Norspermidine; N2-Succinyl-L-ornithine; 1-Pyrroline-2-carboxylate; 5-Guanidino-2-oxopentanoate; (S)-1-Pyrroline-5-carboxylate; Octopine; L-1-Pyrroline-3-hydroxy-5-carboxylate; trans-3-Hydroxy-L-proline; N-Succinyl-L-glutamate; N-Succinyl-L-glutamate 5-semialdehyde; N(omega)-Hydroxyarginine; N4-Acetylaminobutanal; L-4-Hydroxyglutamate semialdehyde; L-Arginine phosphate; (4R)-4-Hydroxy-2-oxoglutarate; L-erythro-4-Hydroxyglutamate; Feruloylputrescine; gamma-L-Glutamylputrescine; gamma-Glutamyl-gamma-aminobutyraldehyde; 4-(L-gamma-Glutamylamino)butanoate; Carboxyspermidine; Carboxynorspermidine; p-Coumaroylputrescine; cis-3-Hydroxy-L-proline; N1-(3-Aminopropyl)agmatine; N1-[(S)-3-amino-3-carboxypropyl]agmatine

[Modules complete in this genome]
  GABA biosynthesis, eukaryotes, putrescine => GABA (M00135)
  Proline biosynthesis, glutamate => proline (M00015)
  Proline degradation, proline => glutamate (M00970)
  Proline metabolism (M00972)

[Related pathways]
  Citrate cycle (TCA cycle); Arginine biosynthesis; Alanine, aspartate and glutamate metabolism; Glycine, serine and threonine metabolism; Cysteine and methionine metabolism; Lysine degradation; beta-Alanine metabolism; D-Amino acid metabolism; Glutathione metabolism; Glyoxylate and dicarboxylate metabolism; Butanoate metabolism; Pantothenate and CoA biosynthesis
